A KEGG organism pathway
Organism: Talaromyces rugulosus (Eukaryotes > Fungi > Ascomycetes > Eurotiomycetes)
Projected from a reference pathway through KEGG orthologs, so not all of it need apply to this organism.

[Genes]
- TRUGW13939_09948: uncharacterized protein [K03657; EC 5.6.2.4]
- TRUGW13939_07977: uncharacterized protein [K03868; EC 2.3.2.32]
- TRUGW13939_00126: uncharacterized protein [K10610]
- TRUGW13939_06560: uncharacterized protein [K10838]
- TRUGW13939_07605: uncharacterized protein [K10838]
- TRUGW13939_07999: uncharacterized protein [K10839]
- TRUGW13939_00665: uncharacterized protein [K10570]
- TRUGW13939_01685: uncharacterized protein [K10841]
- TRUGW13939_09033: DNA-directed RNA polymerase II subunit RPB1 [K03006; EC 2.7.7.6]
- TRUGW13939_02145: uncharacterized protein [K03010; EC 2.7.7.6]
- TRUGW13939_08674: uncharacterized protein [K03011]
- TRUGW13939_08956: uncharacterized protein [K03013]
- TRUGW13939_00434: uncharacterized protein [K03014]
- TRUGW13939_02247: uncharacterized protein [K03015]
- TRUGW13939_05539: uncharacterized protein [K03016]
- TRUGW13939_06233: uncharacterized protein [K03017]
- TRUGW13939_02071: uncharacterized protein [K03007]
- TRUGW13939_02912: uncharacterized protein [K03009]
- TRUGW13939_09650: uncharacterized protein [K03008]
- TRUGW13939_09664: uncharacterized protein [K02202; EC 2.7.11.22, 2.7.11.23]
- TRUGW13939_00730: uncharacterized protein [K10842]
- TRUGW13939_08163: uncharacterized protein [K06634]
- TRUGW13939_08393: uncharacterized protein [K10843; EC 5.6.2.4]
- TRUGW13939_09331: uncharacterized protein [K10844; EC 5.6.2.3]
- TRUGW13939_04671: uncharacterized protein [K10845]
- TRUGW13939_02870: uncharacterized protein [K03141]
- TRUGW13939_07893: uncharacterized protein [K03142]
- TRUGW13939_05623: uncharacterized protein [K03143]
- TRUGW13939_01986: uncharacterized protein [K03144]
- TRUGW13939_00911: uncharacterized protein [K10846]
- TRUGW13939_06091: uncharacterized protein [K07466]
- TRUGW13939_00138: uncharacterized protein [K10739]
- TRUGW13939_04122: uncharacterized protein [K10848; EC 3.1.-.-]
- TRUGW13939_03460: uncharacterized protein [K10849]
- TRUGW13939_04992: uncharacterized protein [K02327; EC 2.7.7.7]
- TRUGW13939_09888: uncharacterized protein [K02328]
- TRUGW13939_05244: uncharacterized protein [K03505]
- TRUGW13939_03615: uncharacterized protein [K02324; EC 2.7.7.7]
- TRUGW13939_06079: uncharacterized protein [K02325; EC 2.7.7.7]
- TRUGW13939_00467: uncharacterized protein [K04802]
- TRUGW13939_07037: uncharacterized protein [K10754]
- TRUGW13939_04562: uncharacterized protein [K10755]
- TRUGW13939_02617: uncharacterized protein [K10756]
- TRUGW13939_07039: uncharacterized protein [K10756]
- TRUGW13939_06294: uncharacterized protein [K10747; EC 6.5.1.1, 6.5.1.6, 6.5.1.7]

The pathway described above: Nucleotide excision repair - Talaromyces rugulosus
KEGG pathway trg03420
Class: Genetic Information Processing > Replication and repair
